Complex: Predicted complex NGDN-NOL10
Organism: Homo sapiens
Complex Portal accession: CPX-11079

Components:
1. NGDN (Neuroguidin, UniProt Q8NEJ9)
2. NOL10 (Nucleolar protein 10, UniProt Q9BSC4)

hu.MAP: huMAP3_05406.1
Evidence: machine learning method evidence used in automatic assertion (ECO:0008004)